Organism: Maridesulfovibrio ferrireducens. Proteins placed by automatic annotation (unreviewed entries).

Sub-pathway: dimethylallyl diphosphate from (2E)-4-hydroxy-3-methylbutenyl diphosphate
Step 1 of 1: 4-hydroxy-3-methylbut-2-enyl diphosphate reductase (EC 1.17.7.4). Genes: ispH (SAMN05660337_2920, A0A1G9JRA0)
  dimethylallyl diphosphate + 2 oxidized [2Fe-2S]-[ferredoxin] + H2O = (2E)-4-hydroxy-3-methylbut-2-enyl diphosphate + 2 reduced [2Fe-2S]-[ferredoxin] + 2 H(+) [RHEA:24825]
  isopentenyl diphosphate + 2 oxidized [2Fe-2S]-[ferredoxin] + H2O = (2E)-4-hydroxy-3-methylbut-2-enyl diphosphate + 2 reduced [2Fe-2S]-[ferredoxin] + 2 H(+) [RHEA:24488]

Pathway: dimethylallyl diphosphate biosynthesis (isoprenoid biosynthesis) in Maridesulfovibrio ferrireducens.
